Organism: Zostera marina
Source: MapMan bin assignment (PLAZA 5.0)

Genes assigned to this bin (1):
- Zosma02g17800

MapMan bin: Vesicle trafficking > Golgi-ER retrograde trafficking > vesicle tethering > DSL1 tethering complex > component MIP3
Identifier: 22.2.3.2.4
Parent bin: Vesicle trafficking > Golgi-ER retrograde trafficking > vesicle tethering > DSL1 tethering complex
